Glycerophospholipid metabolism - Candidatus Fukatsuia symbiotica
KEGG pathway fsm00564
Organism: Candidatus Fukatsuia symbiotica (Prokaryotes > Bacteria > Enterobacteria > Fukatsuia)
Projected from a reference pathway through KEGG orthologs, so not all of it need apply to this organism.
Class: Metabolism > Lipid metabolism

## Phosphatidylethanolamine (PE) biosynthesis, PA => PS => PE (module M00093, complete in this genome)
1) Phosphatidate => CDP-diacylglycerol. CTP + Phosphatidate <=> Diphosphate + CDP-diacylglycerol (R01799, EC 2.7.7.41). Catalysed by phosphatidate cytidylyltransferase: CCS41_12080.
2) CDP-diacylglycerol => Phosphatidylserine. CDP-diacylglycerol + L-Serine <=> CMP + Phosphatidylserine (R01800, EC 2.7.8.8). Catalysed by CDP-diacylglycerol---serine O-phosphatidyltransferase: pssA (CCS41_12785).
3) Phosphatidylserine => Phosphatidylethanolamine. Phosphatidylserine <=> Phosphatidylethanolamine + CO2 (R02055, EC 4.1.1.65). Catalysed by phosphatidylserine decarboxylase: psd (CCS41_01450).

## Further reactions
Choline phosphate => CDP-choline. CTP + Choline phosphate <=> Diphosphate + CDP-choline (R01890, EC 2.7.7.15). Catalysed by choline-phosphate cytidylyltransferase: CCS41_00595.
1,2-Diacyl-sn-glycerol => Phosphatidate. ATP + 1,2-Diacyl-sn-glycerol <=> ADP + Phosphatidate (R02240, EC 2.7.1.107). Catalysed by diacylglycerol kinase (ATP): CCS41_10445.
sn-Glycero-3-phosphocholine => sn-Glycerol 3-phosphate + Choline. sn-Glycero-3-phosphocholine + H2O <=> Choline + sn-Glycerol 3-phosphate (R01030, EC 3.1.4.46). Catalysed by glycerophosphoryl diester phosphodiesterase: CCS41_01290.
1-Acyl-sn-glycerol 3-phosphate => Phosphatidate. Phosphatidate + CoA <=> 1-Acyl-sn-glycerol 3-phosphate + Acyl-CoA (R02241, EC 2.3.1.51). Catalysed by 1-acyl-sn-glycerol-3-phosphate acyltransferase: CCS41_08525.
sn-Glycerol 3-phosphate <=> Glycerone phosphate. sn-Glycerol 3-phosphate + FAD <=> Glycerone phosphate + FADH2 (R00848, EC 1.1.5.3). Catalysed by glycerol-3-phosphate dehydrogenase: CCS41_11675.
sn-Glycero-3-phosphoethanolamine => Ethanolamine + sn-Glycerol 3-phosphate. sn-Glycero-3-phosphoethanolamine + H2O <=> Ethanolamine + sn-Glycerol 3-phosphate (R01470, EC 3.1.4.46). Catalysed by glycerophosphoryl diester phosphodiesterase: CCS41_01290.
CDP-diacylglycerol => Phosphatidate. CDP-diacylglycerol + H2O <=> CMP + Phosphatidate (R01797, EC 3.6.1.26). Catalysed by CDP-diacylglycerol pyrophosphatase: CCS41_05365.
CDP-diacylglycerol => Phosphatidylglycerophosphate. CDP-diacylglycerol + sn-Glycerol 3-phosphate <=> CMP + Phosphatidylglycerophosphate (R01801, EC 2.7.8.5). Catalysed by CDP-diacylglycerol---glycerol-3-phosphate 3-phosphatidyltransferase: pgsA (CCS41_07020).
Phosphatidylglycerophosphate => Phosphatidylglycerol. Phosphatidylglycerophosphate + H2O <=> Phosphatidylglycerol + Orthophosphate (R02029, EC 3.1.3.27). Catalysed by phosphatidylglycerophosphatase A: CCS41_13090.
Phosphatidylglycerol => Cardiolipin. 2 Phosphatidylglycerol <=> Cardiolipin + Glycerol (R07390, EC 2.7.8.-). Catalysed by cardiolipin synthase A/B: cls (CCS41_00735).

## Modules complete in this genome
Phosphatidylethanolamine (PE) biosynthesis, PA => PS => PE (M00093)
